Organism: Paenibacillus lentus. Proteins placed by automatic annotation (unreviewed entries).

Sub-pathway: IMP from 5-formamido-1-(5-phospho-D-ribosyl)imidazole-4-carboxamide
Step 1 of 1: IMP cyclohydrolase (EC 3.5.4.10); phosphoribosylaminoimidazolecarboxamide formyltransferase (EC 2.1.2.3). Genes: purH (EIM92_23215, A0A3Q8SE96)
  IMP + H2O = 5-formamido-1-(5-phospho-D-ribosyl)imidazole-4-carboxamide [RHEA:18445]
  (6R)-10-formyltetrahydrofolate + 5-amino-1-(5-phospho-beta-D-ribosyl)imidazole-4-carboxamide = 5-formamido-1-(5-phospho-D-ribosyl)imidazole-4-carboxamide + (6S)-5,6,7,8-tetrahydrofolate [RHEA:22192]

Sub-pathway: N(1)-(5-phospho-D-ribosyl)glycinamide from 5-phospho-alpha-D-ribose 1-diphosphate
Step 1 of 2: amidophosphoribosyltransferase (EC 2.4.2.14). Genes: purF (EIM92_23230, A0A3S8S0Y7)
  5-phospho-beta-D-ribosylamine + L-glutamate + diphosphate = 5-phospho-alpha-D-ribose 1-diphosphate + L-glutamine + H2O [RHEA:14905]
Step 2 of 2: phosphoribosylamine--glycine ligase (EC 6.3.4.13). Genes: purD (EIM92_23210, A0A3S8S0K0)
  5-phospho-beta-D-ribosylamine + glycine + ATP = N(1)-(5-phospho-beta-D-ribosyl)glycinamide + ADP + phosphate + H(+) [RHEA:17453]

Sub-pathway: N(2)-formyl-N(1)-(5-phospho-D-ribosyl)glycinamide from N(1)-(5-phospho-D-ribosyl)glycinamide (10-formyl THF route)
Step 1 of 1: phosphoribosylglycinamide formyltransferase 1 (EC 2.1.2.2). Genes: purN (EIM92_23220, A0A3Q8SEA2)
  N(1)-(5-phospho-beta-D-ribosyl)glycinamide + (6R)-10-formyltetrahydrofolate = N(2)-formyl-N(1)-(5-phospho-beta-D-ribosyl)glycinamide + (6S)-5,6,7,8-tetrahydrofolate + H(+) [RHEA:15053]

Sub-pathway: N(2)-formyl-N(1)-(5-phospho-D-ribosyl)glycinamide from N(1)-(5-phospho-D-ribosyl)glycinamide (formate route)
Step 1 of 1: phosphoribosylglycinamide formyltransferase 2 (EC 6.3.1.21). Genes: purT (EIM92_14730, A0A3S8RWA4)
  N(1)-(5-phospho-beta-D-ribosyl)glycinamide + formate + ATP = N(2)-formyl-N(1)-(5-phospho-beta-D-ribosyl)glycinamide + ADP + phosphate + H(+) [RHEA:24829]

Sub-pathway: 5-amino-1-(5-phospho-D-ribosyl)imidazole from N(2)-formyl-N(1)-(5-phospho-D-ribosyl)glycinamide
Step 1 of 2: phosphoribosylformylglycinamidine synthase (EC 6.3.5.3). Genes: purS (EIM92_23245, A0A3Q8S700), purL (EIM92_23235, A0A3S8S0S5)
  N(2)-formyl-N(1)-(5-phospho-beta-D-ribosyl)glycinamide + L-glutamine + ATP + H2O = 2-formamido-N(1)-(5-O-phospho-beta-D-ribosyl)acetamidine + L-glutamate + ADP + phosphate + H(+) [RHEA:17129]
Step 1 of 2: phosphoribosylformylglycinamidine synthase (EC 6.3.5.3); glutaminase (EC 3.5.1.2). Genes: purQ (EIM92_23240, A0A3S8S0K6)
  N(2)-formyl-N(1)-(5-phospho-beta-D-ribosyl)glycinamide + L-glutamine + ATP + H2O = 2-formamido-N(1)-(5-O-phospho-beta-D-ribosyl)acetamidine + L-glutamate + ADP + phosphate + H(+) [RHEA:17129]
  L-glutamine + H2O = L-glutamate + NH4(+) [RHEA:15889]
Step 2 of 2: phosphoribosylformylglycinamidine cyclo-ligase (EC 6.3.3.1). Genes: purM (EIM92_23225, A0A3S8S0J6)
  2-formamido-N(1)-(5-O-phospho-beta-D-ribosyl)acetamidine + ATP = 5-amino-1-(5-phospho-beta-D-ribosyl)imidazole + ADP + phosphate + H(+) [RHEA:23032]

Sub-pathway: 5-amino-1-(5-phospho-D-ribosyl)imidazole-4-carboxylate from 5-amino-1-(5-phospho-D-ribosyl)imidazole (N5-CAIR route)
Step 1 of 2: 5-(carboxyamino)imidazole ribonucleotide synthase (EC 6.3.4.18). Genes: purK (EIM92_23260, A0A3S8S0L0)
  5-amino-1-(5-phospho-beta-D-ribosyl)imidazole + hydrogencarbonate + ATP = 5-carboxyamino-1-(5-phospho-D-ribosyl)imidazole + ADP + phosphate + 2 H(+) [RHEA:19317]
Step 2 of 2: 5-(carboxyamino)imidazole ribonucleotide mutase (EC 5.4.99.18). Genes: purE (EIM92_23265, A0A3Q8S6W8)
  5-carboxyamino-1-(5-phospho-D-ribosyl)imidazole + H(+) = 5-amino-1-(5-phospho-D-ribosyl)imidazole-4-carboxylate [RHEA:13193]

Sub-pathway: 5-amino-1-(5-phospho-D-ribosyl)imidazole-4-carboxamide from 5-amino-1-(5-phospho-D-ribosyl)imidazole-4-carboxylate
Step 1 of 2: phosphoribosylaminoimidazolesuccinocarboxamide synthase (EC 6.3.2.6). Genes: purC (EIM92_18400, A0A3Q8S619), purC (EIM92_23250, A0A3S8S0R8)
  5-amino-1-(5-phospho-D-ribosyl)imidazole-4-carboxylate + L-aspartate + ATP = (2S)-2-[5-amino-1-(5-phospho-beta-D-ribosyl)imidazole-4-carboxamido]succinate + ADP + phosphate + 2 H(+) [RHEA:22628]
Step 2 of 2: adenylosuccinate lyase (EC 4.3.2.2). Genes: purB (EIM92_23255, A0A3Q8S732)
  (2S)-2-[5-amino-1-(5-phospho-beta-D-ribosyl)imidazole-4-carboxamido]succinate = 5-amino-1-(5-phospho-beta-D-ribosyl)imidazole-4-carboxamide + fumarate [RHEA:23920]
  N(6)-(1,2-dicarboxyethyl)-AMP = fumarate + AMP [RHEA:16853]

Sub-pathway: formate from 10-formyl-5,6,7,8-tetrahydrofolate
Step 1 of 1: formyltetrahydrofolate deformylase (EC 3.5.1.10). Genes: purU (EIM92_20755, A0A3Q8SDN1)
  (6R)-10-formyltetrahydrofolate + H2O = (6S)-5,6,7,8-tetrahydrofolate + formate + H(+) [RHEA:19833]

Pathway: IMP biosynthesis via de novo pathway (purine metabolism) in Paenibacillus lentus.
